Bifidobacterium breve 689b: enzymatic reactions outside pathways, EC 5.2

Source: Bifidobacterium_breve_689b_PGDB

Reactions:
- a [protein]-L-proline (ω = 180) <=> a [protein]-L-proline (ω = 0) (EC 5.2.1.8; PEPTIDYLPROLYL-ISOMERASE-RXN)
   enzyme: Peptidyl-prolyl cis-trans isomerase B, encoded by cypB (KFKCNJGC_01203)
   enzyme: FK506-binding protein, encoded by fkbP (KFKCNJGC_00759), fbp (KFKCNJGC_00329)
   enzyme: Trigger factor, encoded by tig (KFKCNJGC_00839)
   enzyme: Putative bifunctional phosphatase/peptidyl-prolyl cis-trans isomerase, encoded by KFKCNJGC_00828
